# Lysine degradation - Paracoccus ferrooxidans
KEGG pathway pfeo00310
Organism: Paracoccus ferrooxidans (Prokaryotes > Bacteria > Alphaproteobacteria > Paracoccus)
Derived from the reference map by orthology, which does not show that the pathway is active here.
Class: Metabolism > Amino acid metabolism

[Reactions]
  5-Oxopentanoate <=> Glutarate. 5-Oxopentanoate + NAD+ + H2O <=> Glutarate + NADH + H+ (R02401, EC 1.2.1.20). Catalysed by succinate-semialdehyde dehydrogenase / glutarate-semialdehyde dehydrogenase: E3U26_05655, E3U26_14250, E3U26_21065, E3U26_23030.
  Glutaryl-CoA => Crotonoyl-CoA. Glutaryl-CoA + Electron-transferring flavoprotein <=> Crotonoyl-CoA + Reduced electron-transferring flavoprotein + CO2 (R02488, EC 1.3.8.6). Catalysed by glutaryl-CoA dehydrogenase: E3U26_23010.
  Crotonoyl-CoA => (S)-3-Hydroxybutanoyl-CoA. (S)-3-Hydroxybutanoyl-CoA <=> Crotonoyl-CoA + H2O (R03026, EC 4.2.1.17). Catalysed by 3-hydroxyacyl-CoA dehydrogenase / enoyl-CoA hydratase / 3-hydroxybutyryl-CoA epimerase: E3U26_17810.
  (S)-3-Hydroxybutanoyl-CoA <=> Acetoacetyl-CoA. (S)-3-Hydroxybutanoyl-CoA + NAD+ <=> Acetoacetyl-CoA + NADH + H+ (R01975, EC 1.1.1.35). Catalysed by 3-hydroxyacyl-CoA dehydrogenase / enoyl-CoA hydratase / 3-hydroxybutyryl-CoA epimerase: E3U26_17810.
  Acetoacetyl-CoA => Acetyl-CoA. 2 Acetyl-CoA <=> CoA + Acetoacetyl-CoA (R00238, EC 2.3.1.9). Catalysed by acetyl-CoA C-acetyltransferase: E3U26_00715, E3U26_08965, E3U26_13220, E3U26_16775, E3U26_17625, E3U26_17815, E3U26_23735.
  [Dihydrolipoyllysine-residue succinyltransferase] S-glutaryldihydrolipoyllysine => Glutaryl-CoA. Glutaryl-CoA + Enzyme N6-(dihydrolipoyl)lysine <=> CoA + [Dihydrolipoyllysine-residue succinyltransferase] S-glutaryldihydrolipoyllysine (R02571, EC 2.3.1.61). Catalysed by 2-oxoglutarate dehydrogenase E2 component (dihydrolipoamide succinyltransferase): odhB (E3U26_10400).
  Enzyme N6-(dihydrolipoyl)lysine => Enzyme N6-(lipoyl)lysine. Enzyme N6-(dihydrolipoyl)lysine + NAD+ <=> Enzyme N6-(lipoyl)lysine + NADH + H+ (R07618, EC 1.8.1.4). Catalysed by dihydrolipoyl dehydrogenase: lpdA (E3U26_10385), lpdA (E3U26_10680), lpdA (E3U26_13290), lpdA (E3U26_15525).
  L-Lysine <=> (3S)-3,6-Diaminohexanoate (R00461, EC 5.4.3.2). Catalysed by lysine 2,3-aminomutase: E3U26_20455.
  L-Lysine => N6-(L-1,3-Dicarboxypropyl)-L-lysine. N6-(L-1,3-Dicarboxypropyl)-L-lysine + NAD+ + H2O <=> L-Lysine + 2-Oxoglutarate + NADH + H+ (R00715, EC 1.5.1.7). Catalysed by saccharopine dehydrogenase (NAD+, L-lysine forming): E3U26_09160.
  D-Lysine <=> 6-Amino-2-oxohexanoate. D-Lysine + 2-Oxo acid <=> 6-Amino-2-oxohexanoate + D-Amino acid (R02851, EC 2.6.1.21). Catalysed by D-alanine transaminase: E3U26_05030.
  4-Trimethylammoniobutanal => 4-Trimethylammoniobutanoate. 4-Trimethylammoniobutanal + NAD+ + H2O <=> 4-Trimethylammoniobutanoate + NADH + H+ (R03283, EC 1.2.1.3). Catalysed by aldehyde dehydrogenase (NAD+): E3U26_01460, E3U26_07750, E3U26_08690, E3U26_19110, E3U26_19400, E3U26_21440.
